One subsystem of AGORA2 Anaerococcus lactolyticus ATCC 51172, a genome-scale metabolic model of Anaerococcus lactolyticus ATCC 51172, version 2.01: 26 reactions and 14 genes.

1. CDP-glycerol polyglycerophosphate glycerophosphotransferase
   N-Acetyl-beta-D-mannosaminyl-1,4-N-acetyl-D- glucosaminyldiphosphoundecaprenol + 45 CDPglycerol <=> 45 CMP + 45 proton + Prenol-45n teichoic acid  (cytosol)

2. D-alanine-polyphosphoribitol ligase
   45 D-alanine + 45 ATP + Prenol-45n teichoic acid => 45 AMP + 45 Water + 45 Diphosphate + Prenol-45n teichoic acid-alanine substituted  (cytosol)

3. Teichoic acid D-alanine substituted export
   Peptidoglycan polymer (n-1 subunits) + Prenol-45n teichoic acid-alanine substituted <=> glycerol teichoic acid (n=45), linked, D-ala substituted + Undecaprenyl phosphate  (cytosol)
   Genes: HMPREF0072_RS05125 and unknown gene

4. UDP-N-acetylglucosamine:undecaprenylphosphate N-acetylglucosamine -1-phosphate transferase, EC 2.7.8.33
   UDP-N-acetyl-alpha-D-glucosamine(2-) + Undecaprenyl phosphate => UMP + Undecaprenyl diphospho N-acetyl-glucosamine  (cytosol)

5. Minor teichoic acid synthesis (n=30)
   Water + 30 UDP-N-acetyl-D-galactosamine(2-) + 30 UDPglucose <=> minor teichoic acid (acetylgalactosamine glucose phosphate, n=30) + 30 UDP + 30 UMP  (cytosol)

6. phospho-N-acetylmuramoyl-pentapeptide-transferase (gamma-glutamate), EC 2.7.8.13
   UDP-N-acetylmuramoyl-L-alanyl-gamma-D-glutamyl-L-lysyl-D-alanyl-D-alanine + Undecaprenyl phosphate => Undecaprenyl-diphospho-N-acetylmuramoyl-L-alanyl-gamma-D-glutamyl-L-lysyl-D-alanyl-D-alanine + UMP  (cytosol)
   Genes: HMPREF0072_RS07185

7. UDP-N-acetylglucosamine-N-acetylmuramyl-(pentapeptide)pyrophosphoryl-undecaprenol N-acetylglucosamine transferase, EC 2.4.1.227
   Undecaprenyl-diphospho-N-acetylmuramoyl-L-alanyl-gamma-D-glutamyl-L-lysyl-D-alanyl-D-alanine + UDP-N-acetyl-alpha-D-glucosamine(2-) => proton + Undecaprenyl-diphospho-N-acetylmuramoyl-(N-acetylglucosamine)-L-alanyl-gamma-D-glutamyl-L-lysyl-D-alanyl-D-alanine + UDP  (cytosol)
   Genes: HMPREF0072_RS07195

8. phospho-N-acetylmuramoyl-pentapeptide-transferase (meso-2,6-diaminopimelate), EC 2.7.8.13
   Undecaprenyl phosphate + UDP-N-acetylmuramoyl-L-alanyl-D-glutamyl-meso-2,6-diaminopimeloyl-D-alanyl-D-alanine => Undecaprenyl-diphospho-N-acetylmuramoyl-L-alanyl-D-glutamyl-meso-2,6-diaminopimeloyl-D-alanyl-D-alanine + UMP  (cytosol)
   Genes: HMPREF0072_RS07185

9. UDP-N-acetylglucosamine-N-acetylmuramyl-(pentapeptide)pyrophosphoryl-undecaprenol N-acetylglucosamine transferase, EC 2.4.1.227
   UDP-N-acetyl-alpha-D-glucosamine(2-) + Undecaprenyl-diphospho-N-acetylmuramoyl-L-alanyl-D-glutamyl-meso-2,6-diaminopimeloyl-D-alanyl-D-alanine => proton + Undecaprenyl-diphospho-N-acetylmuramoyl-(N-acetylglucosamine)-L-ala-D-glu-meso-2,6-diaminopimeloyl-D-ala-D-ala + UDP  (cytosol)
   Genes: HMPREF0072_RS07195

10. Peptidoglycan subunit synthesis
   Peptidoglycan polymer (n-1 subunits) + proton + Undecaprenyl-diphospho-N-acetylmuramoyl-(N-acetylglucosamine)-L-ala-D-glu-meso-2,6-diaminopimeloyl-D-ala-D-ala => Peptidoglycan polymer (n subunits) + Carbon dioxide + Undecaprenyl diphosphate  (cytosol)
   Genes: HMPREF0072_RS07145

11. undecaprenyl-diphosphatase, EC 3.6.1.27
   Water + Undecaprenyl diphosphate => proton + hydrogenphosphate + Undecaprenyl phosphate  (cytosol)
   Genes: HMPREF0072_RS04850

12. Teichoic acid glucose substituted export
   Peptidoglycan polymer (n-1 subunits) + Prenol-45n teichoic acid-glucose substituted <=> glycerol teichoic acid (n=45), linked, glucose substituted + Undecaprenyl phosphate  (cytosol)
   Genes: HMPREF0072_RS05125 and unknown gene

13. Teichoic acid unsubstituted export
   Peptidoglycan polymer (n-1 subunits) + Prenol-45n teichoic acid <=> glycerol teichoic acid (n=45), linked, unsubstituted + Undecaprenyl phosphate  (cytosol)
   Genes: HMPREF0072_RS05125 and unknown gene

14. Polyglycerol-phosphate alpha-glucosyltransferase
   Prenol-45n teichoic acid + 45 UDPglucose <=> 45 proton + Prenol-45n teichoic acid-glucose substituted + 45 UDP  (cytosol)

15. glucosamine-1-phosphate N-acetyltransferase, EC 2.3.1.157
   Acetyl-CoA + D-Glucosamine 1-phosphate => N-Acetyl-D-glucosamine 1-phosphate + Coenzyme A + proton  (cytosol)
   Genes: HMPREF0072_RS03925 and HMPREF0072_RS03925

16. Hexadecanoyl(palmitoyl)-glycerol-3-phosphate O-acyltransferase
   Glycerol 3-phosphate + fa6coa,Iso-C16:0 CoA Isohexadecanoyl-CoA <=> 1-hexadecanoyl-sn-glycerol 3-phosphate + Coenzyme A  (cytosol)
   Genes: HMPREF0072_RS03660 and HMPREF0072_RS09720

17. phosphoglucosamine mutase, EC 5.4.2.10
   D-Glucosamine 1-phosphate <=> D-Glucosamine 6-phosphate  (cytosol)
   Genes: HMPREF0072_RS07395

18. Stearoyl-glycerol-3-phosphate O-acyltransferase
   Glycerol 3-phosphate + Stearoyl-CoA (n-C18:0CoA) => 1-octadecanoyl-sn-glycerol 3-phosphate + Coenzyme A  (cytosol)
   Genes: HMPREF0072_RS09720 and HMPREF0072_RS03660

19. Tetradecanoyl-CoA(myristoyl)-glycerol-3-phosphate O-acyltransferase
   Glycerol 3-phosphate + Tetradecanoyl-CoA (n-C14:0CoA) <=> 1-tetradecanoyl-sn-glycerol 3-phosphate + Coenzyme A  (cytosol)
   Genes: HMPREF0072_RS03660 and HMPREF0072_RS09720

20. UDP-N-acetylenolpyruvoylglucosamine reductase, EC 1.1.1.158
   proton + Nicotinamide adenine dinucleotide phosphate - reduced + UDP-N-acetyl-3-O-(1-carboxyvinyl)-D-glucosamine => Nicotinamide adenine dinucleotide phosphate + UDP-N-acetylmuramate  (cytosol)
   Genes: HMPREF0072_RS09790

21. UDP-N-acetylmuramoyl-L-alanine synthetase, EC 6.3.2.8
   L-alanine + ATP + UDP-N-acetylmuramate => ADP + proton + hydrogenphosphate + UDP-N-acetylmuramoyl-L-alanine  (cytosol)
   Genes: HMPREF0072_RS03940

22. UDP-N-acetylmuramoyl-L-alanyl-D-glutamate synthetase, EC 6.3.2.9
   ATP + D-Glutamate + UDP-N-acetylmuramoyl-L-alanine => ADP + proton + hydrogenphosphate + UDP-N-acetylmuramoyl-L-alanyl-D-glutamate  (cytosol)
   Genes: HMPREF0072_RS07190

23. UDP-N-acetylmuramoyl-L-alanyl-D-glutamyl-meso-2,6-diaminopimelate synthetase, EC 6.3.2.13
   meso-2,6-Diaminoheptanedioate + ATP + UDP-N-acetylmuramoyl-L-alanyl-D-glutamate => ADP + proton + hydrogenphosphate + UDP-N-acetylmuramoyl-L-alanyl-D-gamma-glutamyl-meso-2,6-diaminopimelate  (cytosol)

24. UDP-N-acetylmuramoyl-L-alanyl-D-glutamyl-meso-2,6-diaminopimeloyl-D-alanyl-D-alanine synthetase, EC 6.3.2.15
   D-Alanyl-D-alanine + ATP + UDP-N-acetylmuramoyl-L-alanyl-D-gamma-glutamyl-meso-2,6-diaminopimelate => ADP + proton + hydrogenphosphate + UDP-N-acetylmuramoyl-L-alanyl-D-glutamyl-meso-2,6-diaminopimeloyl-D-alanyl-D-alanine  (cytosol)

25. Undecaprenyl diphosphate synthase, EC 2.5.1.31
   Farnesyl diphosphate + 8 Isopentenyl diphosphate => 8 Diphosphate + Undecaprenyl diphosphate  (cytosol)
   Genes: HMPREF0072_RS06310

26. URFGTT, EC 2.1.1.-
   2-Octaprenyl-6-methoxy-1,4-benzoquinone + S-Adenosyl-L-methionine => 2-Octaprenyl-3-methyl-6-methoxy-1,4-benzoquinone + S-Adenosyl-L-homocysteine + proton  (cytosol)
   Genes: HMPREF0072_RS06040

Subsystem: Cell wall biosynthesis